Carbohydrates and related molecules in Phormidium ambiguum IAM M 71
Subsystem of EMBL GEMs Phormidium ambiguum IAM M 71, a genome-scale metabolic model of Phormidium ambiguum IAM M 71. It holds 7 reactions and 2 genes.
The model file names no subsystems; reactions are grouped by the subsystem or pathway that their identifiers have in BiGG, VMH, KEGG or MetaCyc, so a group may be only a fragment of its pathway.

- H2O + NAD+ + Aminoacetaldehyde -> Glycine + H+ + NADH in the cytosol. Aldehyde dehydrogenase  aminoacetaldehyde  NAD, no gene assigned.
- H2O + NAD+ + Hexanal -> 2 H+ + Hexanoate (n-C6:0) + NADH in the cytosol. Aldehyde dehydrogenase  hexanal  NAD (EC 1.2.1.3, 1.2.1.36, 1.2.1.48), no gene assigned.
- H2O + Formamide -> Formate + Ammonium in the cytosol. FORAMD (EC 3.5.1.49), encoded by WP_073593413.1.
- ATP + D Gluconate -> 6-Phospho-D-gluconate + ADP + H+ in the cytosol. Gluconokinase (EC 2.7.1.12), encoded by WP_073592688.1.
- ATP + 2-Inosose -> ADP + Dihydroxyacetone phosphate + 2 H+ + Malonate semialdehyde in the cytosol. Inositol catabolic reactions  lumped, no gene assigned.
- 2-Methylcitrate <-> Methylisocitrate in the cytosol. Methyl cis aconitase, no gene assigned.
- Beta D glucose 6 phosphate <-> Beta D Glucose 1 phosphate in the cytosol. B phosphoglucomutase (EC 5.4.2.6), no gene assigned.

Genes: WP_073593413.1, WP_073592688.1